Organism: Microvirga guangxiensis. Proteins placed by automatic annotation (unreviewed entries).

Sub-pathway: L-seryl-tRNA(Sec) from L-serine and tRNA(Sec)
Step 1 of 1: serine--tRNA ligase (EC 6.1.1.11). Genes: serS (SAMN02927923_00105, A0A1G5B2P0)
  tRNA(Ser) + L-serine + ATP = L-seryl-tRNA(Ser) + AMP + diphosphate + H(+) [RHEA:12292]
  tRNA(Sec) + L-serine + ATP = L-seryl-tRNA(Sec) + AMP + diphosphate + H(+) [RHEA:42580]

Pathway: selenocysteinyl-tRNA(Sec) biosynthesis (aminoacyl-trna biosynthesis) in Microvirga guangxiensis.
